A KEGG organism pathway
Organism: Nomascus leucogenys (northern white-cheeked gibbon) (Eukaryotes > Animals > Mammals > Primates)
Derived from the reference map by orthology, which does not show that the pathway is active here.

[Interactions and regulation (reference wiring, genes placed by orthology)]
Calcium cation activates TRPC1.
Serotonin activates HTR2A/HTR2C/HTR2B.
HTR2A/HTR2C/HTR2B activates GNAQ.
GNAQ activates PLCB1 group (PLCB1, PLCB4, PLCB3, PLCB2).
PLCB1 group activates D-myo-Inositol 1,4,5-trisphosphate.
D-myo-Inositol 1,4,5-trisphosphate activates ITPR1/ITPR2/ITPR3.
Serotonin activates HTR3B group (HTR3B, HTR3A, HTR3E, 100604165 [HTR3]), HTR4/HTR6/HTR7, HTR1D group (HTR1D, HTR1E, HTR1B, HTR1F, HTR1A) and HTR5A/100606372 [HTR5].
HTR2A/HTR2C/HTR2B activates CACNA1C group (CACNA1C, CACNA1D, CACNA1F, CACNA1S).
GNAQ activates PLA2G4C group (PLA2G4C, PLA2G4A, PLA2G4E, PLA2G4D, PLA2G4F, 100591987 [PLA2G4]).
HTR5A/100606372 [HTR5] activates GNAI3 group (GNAI3, GNAI2, GNAI1, GNAO1, GNB1, GNB2, GNB3, GNB4, GNB5, GNG2, GNG3, GNG4, GNG5, GNG7, GNG8, GNG10, GNG11, GNG12, GNG14, GNG13, GNGT1, GNGT2, 100586578 [GNG5], 115834702 [GNG10], 115834220 [GNG13]).
GNAI3 group activates PLCB1 group and KCNJ3 group (KCNJ3, KCNJ6, KCNJ9, KCNJ5).
GNAI3 group inhibits CACNA1A/CACNA1B and ADCY5.
HTR1D group activates GNAI3 group.
HTR4/HTR6/HTR7 activates GNAS/115830355 [GNAS].
GNAS/115830355 [GNAS] activates ADCY5.
Diacylglycerol activates PRKCA/PRKCB/PRKCG.
Calcium cation activates PRKCA/PRKCB/PRKCG.
PTGS1/PTGS2 indirectly inhibits ADCY5.
PRKCA/PRKCB/PRKCG inhibits CASP3.
Calcium cation indirectly activates HRAS/KRAS/NRAS and DUSP1.
DUSP1 inhibits MAPK3/MAPK1 by dephosphorylation.
MAPK3/MAPK1 activates PRKCA/PRKCB/PRKCG.
HRAS/KRAS/NRAS activates ARAF/BRAF/RAF1.
ARAF/BRAF/RAF1 activates MAP2K1.
MAP2K1 activates MAPK3/MAPK1 by phosphorylation.
RAPGEF3 activates 3',5'-Cyclic AMP.
3',5'-Cyclic AMP activates PRKACA/PRKACB/PRKACG.

[Genes]
MAOA (100589976): amine oxidase [flavin-containing] A [K00274; EC 1.4.3.4]
MAOB (100590311): amine oxidase [flavin-containing] B isoform X1 [K00274; EC 1.4.3.4]
100599862: LOW QUALITY PROTEIN: arachidonate 12-lipoxygenase, epidermal-type-like [K00458; EC 1.13.11.31]
ALOX12 (100605486): arachidonate 12-lipoxygenase, 12S-type [K00458; EC 1.13.11.31]
ALOX15 (100598410): arachidonate 15-lipoxygenase isoform X1 [K00460; EC 1.13.11.33]
ALOX5 (100584513): arachidonate 5-lipoxygenase [K00461; EC 1.13.11.34]
TPH2 (100588345): tryptophan 5-hydroxylase 2 [K00502; EC 1.14.16.4]
TPH1 (100601780): tryptophan 5-hydroxylase 1 [K00502; EC 1.14.16.4]
PTGS1 (100585600): prostaglandin G/H synthase 1 isoform X1 [K00509; EC 1.14.99.1]
DDC (100597933): aromatic-L-amino-acid decarboxylase isoform X2 [K01593; EC 4.1.1.28, 4.1.1.105]
CASP3 (100585064): caspase-3 isoform X3 [K02187; EC 3.4.22.56]
PRKCA (100591651): protein kinase C alpha type isoform X1 [K02677; EC 2.7.11.13]
HRAS (100595274): GTPase HRas isoform X1 [K02833]
HTR1D (100580305): 5-hydroxytryptamine receptor 1D [K04153]
HTR1E (100581883): 5-hydroxytryptamine receptor 1E [K04153]
HTR1B (100589189): 5-hydroxytryptamine receptor 1B [K04153]
HTR1F (100590795): 5-hydroxytryptamine receptor 1F [K04153]
HTR1A (100595976): 5-hydroxytryptamine receptor 1A [K04153]
HTR2A (100585054): 5-hydroxytryptamine receptor 2A isoform X1 [K04157]
HTR2C (100600461): 5-hydroxytryptamine receptor 2C isoform X1 [K04157]
HTR2B (105739571): 5-hydroxytryptamine receptor 2B isoform X1 [K04157]
HTR4 (100591985): 5-hydroxytryptamine receptor 4 isoform X2 [K04160]
HTR5A (100600678): 5-hydroxytryptamine receptor 5A [K04161]
100606372: 5-hydroxytryptamine receptor 5B-like [K04161]
HTR6 (100600295): 5-hydroxytryptamine receptor 6 [K04162]
HTR7 (100585771): 5-hydroxytryptamine receptor 7 isoform X1 [K04163]
CACNA1A (100602682): voltage-dependent P/Q-type calcium channel subunit alpha-1A isoform X1 [K04344]
PRKACA (100579779): cAMP-dependent protein kinase catalytic subunit alpha [K04345; EC 2.7.11.11]
PRKACB (100583577): cAMP-dependent protein kinase catalytic subunit beta isoform X8 [K04345; EC 2.7.11.11]
PRKACG (100607741): LOW QUALITY PROTEIN: cAMP-dependent protein kinase catalytic subunit gamma [K04345; EC 2.7.11.11]
GNG12 (100584569): guanine nucleotide-binding protein G(I)/G(S)/G(O) subunit gamma-12 [K04347]
GNG14 (115836971): LOW QUALITY PROTEIN: putative guanine nucleotide-binding protein G(I)/G(S)/G(O) subunit gamma-14 [K04347]
BRAF (100582848): serine/threonine-protein kinase B-raf isoform X2 [K04365; EC 2.7.11.1]
RAF1 (100582599): RAF proto-oncogene serine/threonine-protein kinase isoform X1 [K04366; EC 2.7.11.1]
MAP2K1 (100579506): dual specificity mitogen-activated protein kinase kinase 1 [K04368; EC 2.7.12.2]
MAPK3 (100584480): mitogen-activated protein kinase 3 [K04371; EC 2.7.11.24]
MAPK1 (100600574): mitogen-activated protein kinase 1 [K04371; EC 2.7.11.24]
APP (100587944): amyloid-beta precursor protein isoform X1 [K04520]
GNAO1 (100599912): guanine nucleotide-binding protein G(o) subunit alpha isoform X1 [K04534]
GNB1 (100583137): guanine nucleotide-binding protein G(I)/G(S)/G(T) subunit beta-1 [K04536]
GNB2 (100590367): guanine nucleotide-binding protein G(I)/G(S)/G(T) subunit beta-2 isoform X1 [K04537]
GNB4 (100589215): guanine nucleotide-binding protein subunit beta-4 [K04538]
GNB5 (100594371): guanine nucleotide-binding protein subunit beta-5 isoform X1 [K04539]
GNG3 (100579986): guanine nucleotide-binding protein G(I)/G(S)/G(O) subunit gamma-3 [K04540]
GNG4 (100591313): guanine nucleotide-binding protein G(I)/G(S)/G(O) subunit gamma-4 [K04541]
100586578: guanine nucleotide-binding protein G(I)/G(S)/G(O) subunit gamma-5 [K04542]
GNG5 (115837666): guanine nucleotide-binding protein G(I)/G(S)/G(O) subunit gamma-5 [K04542]
GNG7 (115830866): guanine nucleotide-binding protein G(I)/G(S)/G(O) subunit gamma-7 [K04543]
GNG8 (115833531): guanine nucleotide-binding protein G(I)/G(S)/G(O) subunit gamma-8 [K04544]
GNG10 (100581702): guanine nucleotide-binding protein G(I)/G(S)/G(O) subunit gamma-10 [K04545]
115834702: guanine nucleotide-binding protein G(I)/G(S)/G(O) subunit gamma-10-like [K04545]
GNG11 (100593358): guanine nucleotide-binding protein G(I)/G(S)/G(O) subunit gamma-11 [K04546]
GNG13 (115831194): guanine nucleotide-binding protein G(I)/G(S)/G(O) subunit gamma-13 [K04547]
115834220: guanine nucleotide-binding protein G(I)/G(S)/G(O) subunit gamma-13 [K04547]
GNGT1 (100592009): guanine nucleotide-binding protein G(T) subunit gamma-T1 [K04548]
GNGT2 (115833576): guanine nucleotide-binding protein G(I)/G(S)/G(O) subunit gamma-T2 [K04549]
GNAI3 (100583621): guanine nucleotide-binding protein G(i) subunit alpha [K04630]
GNAI2 (100588993): guanine nucleotide-binding protein G(i) subunit alpha-2 isoform X1 [K04630]
GNAI1 (100604896): guanine nucleotide-binding protein G(i) subunit alpha-1 isoform X2 [K04630]
GNAS (101176289): guanine nucleotide-binding protein G(s) subunit alpha isoform X7 [K04632]
115830355: neuroendocrine secretory protein 55 [K04632]
GNAQ (100594473): guanine nucleotide-binding protein G(q) subunit alpha [K04634]
HTR3B (100598833): 5-hydroxytryptamine receptor 3 [K04819]
HTR3A (100599162): 5-hydroxytryptamine receptor 3 [K04819]
100604165: 5-hydroxytryptamine receptor 3 [K04819]
HTR3E (100604502): 5-hydroxytryptamine receptor 3 [K04819]
CACNA1B (100584807): voltage-dependent N-type calcium channel subunit alpha-1B isoform X1 [K04849]
CACNA1C (100580437): voltage-dependent L-type calcium channel subunit alpha-1C isoform X1 [K04850]
CACNA1D (100600997): voltage-dependent L-type calcium channel subunit alpha-1D isoform X1 [K04851]
CACNA1F (100590475): voltage-dependent L-type calcium channel subunit alpha-1F isoform X1 [K04853]
CACNA1S (100589614): voltage-dependent L-type calcium channel subunit alpha-1S [K04857]
KCND2 (100603164): potassium voltage-gated channel Shal-related subfamily D member 2 [K04892]
KCNN2 (100589687): potassium intermediate/small conductance calcium-activated channel subfamily N member 2 [K04943]
ITPR1 (100587159): inositol 1,4,5-trisphosphate receptor type 1 isoform X1 [K04958]
ITPR2 (100599135): inositol 1,4,5-trisphosphate receptor type 2 isoform X2 [K04959]
ITPR3 (100585914): inositol 1,4,5-trisphosphate receptor type 3 [K04960]
TRPC1 (100601271): short transient receptor potential channel 1 isoform X1 [K04964]
KCNJ3 (100600637): G protein-activated inward rectifier potassium channel 1 isoform X1 [K04997]
KCNJ5 (100581187): G protein-activated inward rectifier potassium channel 4 isoform X1 [K04999]
KCNJ6 (100601844): G protein-activated inward rectifier potassium channel 2 [K05000]
KCNJ9 (100595119): G protein-activated inward rectifier potassium channel 3 isoform X1 [K05002]
SLC6A4 (100596376): sodium-dependent serotonin transporter [K05037]
GABRB2 (100583951): gamma-aminobutyric acid receptor subunit beta [K05181]
GABRB3 (100587224): gamma-aminobutyric acid receptor subunit beta [K05181]
GABRB1 (100592273): gamma-aminobutyric acid receptor subunit beta [K05181]
PLCB1 (100597115): 1-phosphatidylinositol 4,5-bisphosphate phosphodiesterase beta-1 isoform X1 [K05858; EC 3.1.4.11]
PLCB4 (100600507): 1-phosphatidylinositol 4,5-bisphosphate phosphodiesterase beta-4 isoform X3 [K05858; EC 3.1.4.11]
PLCB3 (100600865): 1-phosphatidylinositol 4,5-bisphosphate phosphodiesterase beta-3 [K05858; EC 3.1.4.11]
PLCB2 (100606558): 1-phosphatidylinositol 4,5-bisphosphate phosphodiesterase beta-2 isoform X1 [K05858; EC 3.1.4.11]
CYP2J2 (100589053): cytochrome P450 2J2 isoform X1 [K07418; EC 1.14.14.1, 1.14.14.73, 1.14.14.74, 1.14.14.75]
CYP4X1 (100580500): cytochrome P450 4X1 isoform X1 [K07428; EC 1.14.14.1]
GNB3 (100596905): guanine nucleotide-binding protein G(I)/G(S)/G(T) subunit beta-3 [K07825]
GNG2 (100579945): guanine nucleotide-binding protein G(I)/G(S)/G(O) subunit gamma-2 [K07826]
KRAS (100593773): GTPase KRas isoform X1 [K07827]
NRAS (100592103): GTPase NRas [K07828]
RAPGEF3 (100592347): rap guanine nucleotide exchange factor 3 isoform X1 [K08014]
100582770: arachidonate 12-lipoxygenase (R-type) [K08021; EC 1.13.11.-]
115831495: LOW QUALITY PROTEIN: arachidonate 15-lipoxygenase B-like [K08022; EC 1.13.11.33, 1.13.11.-]
ADCY5 (100580455): adenylate cyclase type 5 isoform X1 [K08045; EC 4.6.1.1]
SLC18A2 (100586312): synaptic vesicular amine transporter [K08155]
SLC18A1 (100592997): chromaffin granule amine transporter isoform X1 [K08155]
ARAF (100595311): serine/threonine-protein kinase A-Raf [K08845; EC 2.7.11.1]
PTGS2 (100591090): prostaglandin G/H synthase 2 [K11987; EC 1.14.99.1]
PLA2G4C (100587969): cytosolic phospholipase A2 gamma [K16342; EC 3.1.1.4]
PLA2G4A (100591421): cytosolic phospholipase A2 [K16342; EC 3.1.1.4]
100591987: cytosolic phospholipase A2 beta isoform X1 [K16342; EC 3.1.1.4]
PLA2G4E (100593220): cytosolic phospholipase A2 epsilon [K16342; EC 3.1.1.4]
PLA2G4D (100593575): cytosolic phospholipase A2 delta [K16342; EC 3.1.1.4]
PLA2G4F (100593907): cytosolic phospholipase A2 zeta [K16342; EC 3.1.1.4]
100580051: cytochrome P450 2D6-like [K17712; EC 1.14.14.1]
100593769: LOW QUALITY PROTEIN: cytochrome P450 2D6-like [K17712; EC 1.14.14.1]
CYP2D6 (100606221): cytochrome P450 2D6 isoform X1 [K17712; EC 1.14.14.1]
CYP2C8 (100602226): cytochrome P450 2C8 isoform X1 [K17718; EC 1.14.14.1]
100591471: cytochrome P450 2C9 isoform X1 [K17719; EC 1.14.14.51, 1.14.14.52, 1.14.14.53, 1.14.14.-]
CYP2C19 (100601437): cytochrome P450 2C19 isoform X1 [K17721; EC 1.14.14.51, 1.14.14.52, 1.14.14.53, 1.14.14.75, 1.14.14.-]
PRKCB (100590939): protein kinase C beta type isoform X2 [K19662; EC 2.7.11.13]
PRKCG (100601464): protein kinase C gamma type [K19663; EC 2.7.11.13]
DUSP1 (100591464): dual specificity protein phosphatase 1 [K21278; EC 3.1.3.16, 3.1.3.48]

The pathway described above: Serotonergic synapse - Nomascus leucogenys (northern white-cheeked gibbon)
KEGG pathway nle04726
Class: Organismal Systems > Nervous system
